Benzoate degradation - Bombilactobacillus bombi
KEGG pathway lbm00362
Organism: Bombilactobacillus bombi (Prokaryotes > Bacteria > Bacilli > Bombilactobacillus)
Genes are placed on KEGG's reference pathway by orthology. The organism may not use every step.
Only part of this genome's gene assignments is listed here.
Class: Metabolism > Xenobiotics biodegradation and metabolism

[Reactions]
- 2-Hydroxymuconate <=> gamma-Oxalocrotonate (R03966, EC 5.3.2.6). Catalysed by 4-oxalocrotonate tautomerase: DS830_02720.
- 2-Carboxy-2,5-dihydro-5-oxofuran-2-acetate <=> 2-Oxo-2,3-dihydrofuran-5-acetate. 2-Carboxy-2,5-dihydro-5-oxofuran-2-acetate <=> 2-Oxo-2,3-dihydrofuran-5-acetate + CO2 (R03470, EC 4.1.1.44). Catalysed by 4-carboxymuconolactone decarboxylase: DS830_02815, DS830_07075, DS830_08560.
- Acetoacetyl-CoA => Acetyl-CoA. 2 Acetyl-CoA <=> CoA + Acetoacetyl-CoA (R00238, EC 2.3.1.9). Catalysed by acetyl-CoA C-acetyltransferase: DS830_05095.
